Ribosome 50S subunit in Clostridium cellulosi

Genome GCA_000953215.1 (Clostridia); 30 of 33 orthologous groups present.

- RplA, Ribosomal protein L1 (COG0081): CCDG5_1489 (CDZ24599.1, 230 aa)
- RplB, Ribosomal protein L2 (COG0090): CCDG5_0185 (CDZ23328.1, 277 aa)
- RplC, Ribosomal protein L3 (COG0087): CCDG5_0182 (CDZ23325.1, 211 aa)
- RplD, Ribosomal protein L4 (COG0088): CCDG5_0183 (CDZ23326.1, 207 aa)
- RplE, Ribosomal protein L5 (COG0094): CCDG5_0194 (CDZ23337.1, 179 aa)
- RplF, Ribosomal protein L6P/L9E (COG0097): CCDG5_0196 (CDZ23339.1, 184 aa)
- RplI, Ribosomal protein L9 (COG0359): CCDG5_0693 (CDZ23822.1, 149 aa)
- RplJ, Ribosomal protein L10 (COG0244): CCDG5_1488 (CDZ24598.1, 177 aa)
- RplK, Ribosomal protein L11 (COG0080): CCDG5_1490 (CDZ24600.1, 141 aa)
- RplL, Ribosomal protein L7/L12 (COG0222): CCDG5_1487 (CDZ24597.1, 127 aa)
- RplM, Ribosomal protein L13 (COG0102): CCDG5_0148 (CDZ23292.1, 142 aa)
- RplN, Ribosomal protein L14 (COG0093): CCDG5_0192 (CDZ23335.1, 122 aa)
- RplO, Ribosomal protein L15 (COG0200): CCDG5_0200 (CDZ23343.1, 146 aa)
- RplP, Ribosomal protein L16/L10AE (COG0197): CCDG5_0189 (CDZ23332.1, 141 aa)
- RplQ, Ribosomal protein L17 (COG0203): CCDG5_0210 (CDZ23353.1, 113 aa)
- RplR, Ribosomal protein L18 (COG0256): CCDG5_0197 (CDZ23340.1, 119 aa)
- RplS, Ribosomal protein L19 (COG0335): CCDG5_1140 (CDZ24257.1, 113 aa)
- RplT, Ribosomal protein L20 (COG0292): CCDG5_0461 (CDZ23599.1, 117 aa)
- RplU, Ribosomal protein L21 (COG0261): CCDG5_1219 (CDZ24333.1, 103 aa)
- RplV, Ribosomal protein L22 (COG0091): CCDG5_0187 (CDZ23330.1, 113 aa)
- RplW, Ribosomal protein L23 (COG0089): CCDG5_0184 (CDZ23327.1, 98 aa)
- RplX, Ribosomal protein L24 (COG0198): CCDG5_0193 (CDZ23336.1, 108 aa)
- RpmA, Ribosomal protein L27 (COG0211): CCDG5_1217 (CDZ24331.1, 92 aa)
- RpmB, Ribosomal protein L28 (COG0227): CCDG5_0963 (CDZ24082.1, 62 aa)
- RpmC, Ribosomal protein L29 (COG0255): CCDG5_0190 (CDZ23333.1, 68 aa)
- RpmD, Ribosomal protein L30/L7E (COG1841): CCDG5_0199 (CDZ23342.1, 59 aa)
- RpmE, Ribosomal protein L31 (COG0254): CCDG5_1675 (CDZ24783.1, 67 aa)
- RpmF, Ribosomal protein L32 (COG0333): CCDG5_1388 (CDZ24502.1, 60 aa)
- RpmG, Ribosomal protein L33 (COG0267): CCDG5_1493 (CDZ24603.1, 49 aa)
- RpmI, Ribosomal protein L35 (COG0291): CCDG5_0460 (CDZ23598.1, 65 aa)
Not found in this genome: RplY (COG1825), RpmH (COG0230), RpmJ (COG0257)
